FMN biosynthesis in Cryoendolithus antarcticus

Class: Cofactor biosynthesis. Proteins placed by automatic annotation (unreviewed entries).

Sub-pathway: FMN from riboflavin (ATP route)
Step 1 of 1: riboflavin kinase (EC 2.7.1.26). Genes: B0A48_15615 (A0A1V8SGR9)
  riboflavin + ATP = FMN + ADP + H(+) [RHEA:14357]

Not placed at a step:
Other members. Genes: B0A48_10434 (A0A1V8SXJ0)
